Organism: Zea mays CML277
Source: MaizeGDB_E2P2_CML277 E2P2 pathway table (computationally predicted pathway/genome database)

Reaction steps:
1. an acyl-[acyl-carrier protein] + H2O => a fatty acid + a soluble [acyl-carrier protein] + H+ (EC 3.1.2.14)
   enzyme: oleoyl-[acyl-carrier-protein] hydrolase, encoded by Zm00024ab023600, Zm00024ab023610, Zm00024ab096390, Zm00024ab103940, Zm00024ab275450, Zm00024ab282230, Zm00024ab317460, Zm00024ab324420, Zm00024ab366330, Zm00024ab385570, Zm00024ab394060, Zm00024ab443800, Zm00024ab443820

Genes (13): Zm00024ab023600, Zm00024ab023610, Zm00024ab096390, Zm00024ab103940, Zm00024ab275450, Zm00024ab282230, Zm00024ab317460, Zm00024ab324420, Zm00024ab366330, Zm00024ab385570, Zm00024ab394060, Zm00024ab443800, Zm00024ab443820

This is the pathway acyl-[acyl-carrier protein] thioesterase pathway

Identifier: PWY-5142
Synonyms: acyl-ACP thioesterase pathway; acyl-[acp] thioesterase pathway
Pathway class: Fatty Acid and Lipid Biosynthesis
Linked pathways: a fatty acid -> long-chain fatty acid activation
Evidence in the reference record: computational

Summary (from the reference record of this pathway):
Acyl-ACP thioesterase releases free fatty acids from Acyl-ACPs, synthesized from de novo fatty acid biosynthesis (see fatty acid elongation -- saturated). The reaction terminates fatty acid biosynthesis. In plants, fatty acid biosynthesis occurs in the plastid and thus requires plastid-localized acyl-ACP thioesterases. The main products of acyl-ACP thioesterase are oleate (C18:0) and to a lesser extent palmitate (C16:0) in the vegetative tissues of all plants. The released free fatty acids are re-esterified to coenzyme A in the plastid envelope and exported out of plastid. There are two isoforms of acyl-ACP thioesterase, FatA and FatB. Substrate specificity of these isoforms determines the chain length and level of saturated fatty acids in plants. The highest activity of FatA is with C18:1-ACP. FatA has very low activities towards other acyl-ACPs when compared with C18:1-ACP. FatB has highest activity with C16:0-ACP. It also has significant high activity with C18:1-ACP, followed by C18:0-ACP and C16:1-ACP. Kinetics studies of FatA and FatB indicate that their substrate specificities with different acyl-ACPs came from the Kcat values, rather than from Km. Km values of the two isoforms with different substrates are similar, in the micromolar order. Domain swapping of FatA and FatB indicates the N-terminus of the isoforms determines their substrate specificities[PMID 12061798]. For those plants which predominantly accumulate medium-chain length saturated fatty acids in seeds, they evolved with specialized FatB and/or FatA thioesterases[PMID 11337402]. For example, laurate (12:0) is the predominant seed oil in coconut. Correspondingly, the medium-chain specific acyl-ACP thioesterase activity was detected in coconut seeds.
